RNA polymerase in Natranaerofaba carboxydovora ANCO1

Genome GCF_022539405.1 (Clostridia); 8 of 16 orthologous groups present.

- RpoA, DNA-directed RNA polymerase, alpha subunit/40 kD subunit (COG0202): ACONDI_RS15275 (WP_241079389.1, 316 aa)
- RpoB, DNA-directed RNA polymerase, beta subunit/140 kD subunit (COG0085): ACONDI_RS15095 (WP_241079357.1, 1165 aa)
- RpoC, DNA-directed RNA polymerase, beta' subunit/160 kD subunit (COG0086): ACONDI_RS15100 (WP_241079358.1, 1232 aa)
- RpoD, DNA-directed RNA polymerase, sigma subunit (sigma70/sigma32) (COG0568): ACONDI_RS03260 (WP_241080921.1, 348 aa)
- RpoE, DNA-directed RNA polymerase specialized sigma subunit, sigma24 family (COG1595): ACONDI_RS00425 (WP_241079531.1, 203 aa), ACONDI_RS02065 (WP_241078215.1, 175 aa), ACONDI_RS02620 (WP_241079938.1, 164 aa), ACONDI_RS02635 (WP_241079939.1, 79 aa), ACONDI_RS02965 (WP_241080000.1, 180 aa), ACONDI_RS10040 (WP_277397854.1, 90 aa), ACONDI_RS10200 (WP_241078442.1, 195 aa), ACONDI_RS12070 (WP_241078801.1, 196 aa), ACONDI_RS14800 (WP_241079302.1, 194 aa), ACONDI_RS15030 (WP_241079348.1, 212 aa), ACONDI_RS15440 (WP_241079422.1, 178 aa)
- RpoN, DNA-directed RNA polymerase specialized sigma subunit, sigma54 homolog (COG1508): ACONDI_RS09295 (WP_241078263.1, 473 aa)
- RpoZ, DNA-directed RNA polymerase, subunit K/omega (COG1758): ACONDI_RS04260 (WP_241080242.1, 69 aa)
- FliA, DNA-directed RNA polymerase specialized sigma subunit (COG1191): ACONDI_RS00140 (WP_241079478.1, 275 aa), ACONDI_RS04740 (WP_241080335.1, 259 aa)
Not found in this genome: RpoE (COG3343), RpoEps (COG5503), RpoF (COG1460), RPB5 (COG2012), RPB7 (COG1095), RPB9 (COG1594), RPB11 (COG1761), RPC10 (COG1996)
